A KEGG organism pathway
Organism: Mycolicibacterium boenickei (Prokaryotes > Bacteria > Actinomycetota > Mycolicibacterium)
Derived from the reference map by orthology, which does not show that the pathway is active here.

## Reactions
- 4-Methylbenzyl alcohol => p-Tolualdehyde. 4-Methylbenzyl alcohol + NAD+ <=> p-Tolualdehyde + NADH + H+ (R05282, EC 1.1.1.90). Catalysed by aryl-alcohol dehydrogenase: MBOE_54790.
- 2-Methylbenzyl alcohol => 2-Methylbenzaldehyde. 2-Methylbenzyl alcohol + NAD+ <=> 2-Methylbenzaldehyde + NADH + H+ (R05348, EC 1.1.1.90). Catalysed by aryl-alcohol dehydrogenase: MBOE_54790.
- 3-Methylbenzyl alcohol => 3-Methylbenzaldehyde. 3-Methylbenzyl alcohol + NAD+ <=> 3-Methylbenzaldehyde + NADH + H+ (R05347, EC 1.1.1.90). Catalysed by aryl-alcohol dehydrogenase: MBOE_54790.
- 2-Hydroxy-2,4-pentadienoate => 4-Hydroxy-2-oxopentanoate. 2-Hydroxy-2,4-pentadienoate + H2O <=> 4-Hydroxy-2-oxopentanoate (R02601, EC 4.2.1.80). Catalysed by 2-keto-4-pentenoate hydratase: MBOE_04210.
- 4-Hydroxy-2-oxopentanoate => Pyruvate + Acetaldehyde. Acetaldehyde + Pyruvate <=> 4-Hydroxy-2-oxopentanoate (R00750, EC 4.1.3.39). Catalysed by 4-hydroxy 2-oxovalerate aldolase: bphI-2 (MBOE_04190), mhpE (MBOE_53430).
- Acetaldehyde <=> Acetyl-CoA. Acetaldehyde + CoA + NAD+ <=> Acetyl-CoA + NADH + H+ (R00228, EC 1.2.1.10). Catalysed by acetaldehyde dehydrogenase: mhpF_1 (MBOE_04200), mhpF_2 (MBOE_53420).

The pathway described above: Xylene degradation - Mycolicibacterium boenickei
KEGG pathway mbok00622
Class: Metabolism > Xenobiotics biodegradation and metabolism
